Organism: Zea mays
Source: MapMan bin assignment (MapMan store resource 537)

Genes assigned to this bin (1):
- LOC100279605 (uncharacterized LOC100279605)

MapMan bin: Protein biosynthesis > translation elongation > eEF2 mRNA-translocation factor activity > regulatory eEF2 diphthamide-modification > diphthamide biosynthesis protein (DPH2)
Identifier: 17.4.2.2.2
Parent bin: Protein biosynthesis > translation elongation > eEF2 mRNA-translocation factor activity > regulatory eEF2 diphthamide-modification
